MapMan bin: Protein biosynthesis > ribosome biogenesis > small ribosomal subunit (SSU) > SSU processome > pre-40S ribosomal subunit nuclear assembly > UtpA module > assembly factor (SWA1)
Species: Helianthus annuus
Database: MapMan bin assignment (PLAZA 5.0)
Identifier: 17.1.3.2.1.2.3
Parent bin: Protein biosynthesis > ribosome biogenesis > small ribosomal subunit (SSU) > SSU processome > pre-40S ribosomal subunit nuclear assembly > UtpA module

Genes assigned to this bin (1):
- HanXRQChr11g0334851
